Organism: Phyllobacterium myrsinacearum. Proteins placed by automatic annotation (unreviewed entries).

Sub-pathway: D-fructose 6-phosphate from N-acetylneuraminate
Step 3 of 5: N-acylglucosamine-6-phosphate 2-epimerase (EC 5.1.3.9). Genes: C5750_07215 (A0A2S9JP10)
  an N-acyl-D-glucosamine 6-phosphate = an N-acyl-D-mannosamine 6-phosphate [RHEA:23932]
Step 3 of 5: N-acylglucosamine-6-phosphate 2-epimerase (EC 5.1.3.9); N-acylmannosamine kinase (EC 2.7.1.60). Genes: C5750_07095 (A0A2S9JP55)
  an N-acyl-D-glucosamine 6-phosphate = an N-acyl-D-mannosamine 6-phosphate [RHEA:23932]
  an N-acyl-D-mannosamine + ATP = an N-acyl-D-mannosamine 6-phosphate + ADP + H(+) [RHEA:23832]

Pathway: N-acetylneuraminate degradation (amino-sugar metabolism) in Phyllobacterium myrsinacearum.
